Pathway: Pantothenate and CoA biosynthesis - Arsenicicoccus sp. oral taxon 190
KEGG pathway ars00770
Organism: Arsenicicoccus sp. oral taxon 190 (Prokaryotes > Bacteria > Actinomycetota > Arsenicicoccus)
Projected from a reference pathway through KEGG orthologs, so not all of it need apply to this organism.
Class: Metabolism > Metabolism of cofactors and vitamins

[Coenzyme A biosynthesis, pantothenate => CoA (module M00120, complete in this genome)]
1. Pantothenate => D-4'-Phosphopantothenate. ATP + Pantothenate <=> ADP + D-4'-Phosphopantothenate (R03018, EC 2.7.1.33). Catalysed by type I pantothenate kinase: ADJ73_00335.
2. D-4'-Phosphopantothenate => (R)-4'-Phosphopantothenoyl-L-cysteine. CTP + D-4'-Phosphopantothenate + L-Cysteine <=> CMP + Diphosphate + (R)-4'-Phosphopantothenoyl-L-cysteine (R04231, EC 6.3.2.5). Catalysed by phosphopantothenoylcysteine decarboxylase / phosphopantothenate---cysteine ligase: ADJ73_11280.
3. (R)-4'-Phosphopantothenoyl-L-cysteine => Pantetheine 4'-phosphate. (R)-4'-Phosphopantothenoyl-L-cysteine <=> Pantetheine 4'-phosphate + CO2 (R03269, EC 4.1.1.36). Catalysed by phosphopantothenoylcysteine decarboxylase / phosphopantothenate---cysteine ligase: ADJ73_11280.
4. Pantetheine 4'-phosphate <=> Dephospho-CoA. ATP + Pantetheine 4'-phosphate <=> Diphosphate + Dephospho-CoA (R03035, EC 2.7.7.3). Catalysed by pantetheine-phosphate adenylyltransferase: ADJ73_15075.
5. Dephospho-CoA => CoA. ATP + Dephospho-CoA <=> ADP + CoA (R00130, EC 2.7.1.24). Catalysed by dephospho-CoA kinase: coaE (ADJ73_11545).

[Further reactions]
L-Valine <=> 3-Methyl-2-oxobutanoic acid. L-Valine + 2-Oxoglutarate <=> 3-Methyl-2-oxobutanoic acid + L-Glutamate (R01214, EC 2.6.1.42). Catalysed by branched-chain amino acid aminotransferase: ADJ73_15285.
CoA + Apo-[acyl-carrier protein] => Acyl-carrier protein + Adenosine 3',5'-bisphosphate. CoA + Apo-[acyl-carrier protein] <=> Adenosine 3',5'-bisphosphate + Acyl-carrier protein (R01625, EC 2.7.8.7). Catalysed by holo-[acyl-carrier protein] synthase: ADJ73_00325, ADJ73_00580.
Pyruvate => (S)-2-Acetolactate. (S)-2-Acetolactate + CO2 <=> 2 Pyruvate (R00226, EC 2.2.1.6). Catalysed by acetolactate synthase I/II/III large subunit: ADJ73_15395; acetolactate synthase I/III small subunit: ADJ73_15390.
(S)-2-Acetolactate => (R)-2,3-Dihydroxy-3-methylbutanoate. (R)-2,3-Dihydroxy-3-methylbutanoate + NADP+ <=> (S)-2-Acetolactate + NADPH + H+ (R04439, EC 1.1.1.86). Catalysed by ketol-acid reductoisomerase: ADJ73_15385.
(R)-2,3-Dihydroxy-3-methylbutanoate => 3-Methyl-2-oxobutanoic acid. (R)-2,3-Dihydroxy-3-methylbutanoate <=> 3-Methyl-2-oxobutanoic acid + H2O (R04441, EC 4.2.1.9). Catalysed by dihydroxy-acid dehydratase: ADJ73_08545.
3-Ureidopropionate => beta-Alanine. 3-Ureidopropionate + H2O <=> beta-Alanine + CO2 + Ammonia (R00905, EC 3.5.1.6). Catalysed by beta-ureidopropionase / N-carbamoyl-L-amino-acid hydrolase: ADJ73_06885.
Pantetheine => Pantetheine 4'-phosphate. ATP + Pantetheine <=> ADP + Pantetheine 4'-phosphate (R02971, EC 2.7.1.33). Catalysed by type I pantothenate kinase: ADJ73_00335.
N-((R)-Pantothenoyl)-L-cysteine => (R)-4'-Phosphopantothenoyl-L-cysteine. ATP + N-((R)-Pantothenoyl)-L-cysteine <=> ADP + (R)-4'-Phosphopantothenoyl-L-cysteine (R04391, EC 2.7.1.33). Catalysed by type I pantothenate kinase: ADJ73_00335.

[Modules complete in this genome]
Valine/isoleucine biosynthesis, pyruvate => valine / 2-oxobutanoate => isoleucine (M00019)
Coenzyme A biosynthesis, pantothenate => CoA (M00120)
